Pyruvate oxidation in Chitinolyticbacter meiyuanensis SYBC-H1

Genome GCF_008033135.1 (Betaproteobacteria); 3 of 10 orthologous groups present.

- AceF, Pyruvate/2-oxoglutarate dehydrogenase complex, dihydrolipoamide acyltransferase (E2) component (COG0508; EC 2.3.1.12): FLM21_RS10420 (WP_148715507.1, 413 aa), FLM21_RS17100 (WP_148716725.1, 546 aa), FLM21_RS17105 (WP_148716726.1, 594 aa)
- PflD, Pyruvate-formate lyase (COG1882; EC 2.3.1.54): FLM21_RS10370 (WP_148715497.1, 753 aa)
- AceE, Pyruvate dehydrogenase complex, dehydrogenase (E1) component (COG2609; EC 1.2.4.1): FLM21_RS17095 (WP_148716724.1, 885 aa)
Not found in this genome: AcoB (COG0022), PorA (COG0674), PorB (COG1013), PorG (COG1014), AcoA (COG1071), PorD (COG1144), PDC1 (COG3961)
